Organism: Vanderwaltozyma polyspora DSM 70294. Proteins placed by automatic annotation (unreviewed entries).

Sub-pathway: chorismate from D-erythrose 4-phosphate and phosphoenolpyruvate
Step 7 of 7: chorismate synthase (EC 4.2.3.5). Genes: Kpol_1043p30 (A7TIP8)
  5-O-(1-carboxyvinyl)-3-phosphoshikimate = chorismate + phosphate [RHEA:21020]

Pathway: chorismate biosynthesis (metabolic intermediate biosynthesis) in Vanderwaltozyma polyspora DSM 70294.
